Organism: Oryza sativa ssp. japonica
Source: MapMan bin assignment (PLAZA 5.0)

Sensing and signalling (13):
LOC4343753, LOC4330683, LOC107276872, LOC4334888, LOC4347169, LOC4349638, LOC4343893, LOC4324035, LOC9269685, LOC4350543, LOC4332328, LOC4351362, LOC4337567

MapMan bin: External stimuli response > gravity
Identifier: 26.3
Parent bin: External stimuli response
Child terms with annotated genes: External stimuli response > gravity > sensing and signalling (13)
